Acetyl-CoA biosynthesis in Halarcobacter mediterraneus

Class: Metabolic intermediate biosynthesis. Proteins placed by automatic annotation (unreviewed entries).

Sub-pathway: acetyl-CoA from acetate
Step 1 of 2: acetate kinase (EC 2.7.2.1). Genes: ackA (CP965_13605, A0A4Q1ASC9), ackA (CP965_12490, A0A4Q1ATJ2), ackA (CP965_13985, A0A4Q1B116)
  acetate + ATP = acetyl phosphate + ADP [RHEA:11352]
